A KEGG organism pathway
Organism: Deinococcus grandis (Prokaryotes > Bacteria > Deinococcota > Deinococcus)
The steps and any description are KEGG's general ones. This genome's genes are matched to them by orthology.

Reactions
Xylitol <=> D-Xylulose. Xylitol + NAD+ <=> D-Xylulose + NADH + H+ (R01896, EC 1.1.1.14). Catalysed by L-iditol 2-dehydrogenase: gutB (DEGR_23280).
D-Xylulose <=> D-Xylulose 5-phosphate. ATP + D-Xylulose <=> ADP + D-Xylulose 5-phosphate (R01639, EC 2.7.1.17). Catalysed by xylulokinase: DEGR_02620, DEGR_23270.
D-Xylose <=> D-Xylulose (R01432, EC 5.3.1.5). Catalysed by xylose isomerase: xylA (DEGR_02630).
D-Ribulose 5-phosphate <=> D-Xylulose 5-phosphate (R01529, EC 5.1.3.1). Catalysed by ribulose-phosphate 3-epimerase: DEGR_09570.

The pathway described above: Pentose and glucuronate interconversions - Deinococcus grandis
KEGG pathway dga00040
Class: Metabolism > Carbohydrate metabolism
